DNA replication in Trichoderma asperellum CBS 433.97

Class: Genetic information processing. Proteins placed by automatic annotation (unreviewed entries).

Member: ribonucleoside-diphosphate reductase (EC 1.17.4.1). Genes: M441DRAFT_370372 (A0A2T3ZEV9)
  a 2'-deoxyribonucleoside 5'-diphosphate + [thioredoxin]-disulfide + H2O = a ribonucleoside 5'-diphosphate + [thioredoxin]-dithiol [RHEA:23252]
